Ribosome 50S subunit in Pseudochrobactrum algeriensis

Genome GCF_018436245.1 (Alphaproteobacteria); 32 of 33 orthologous groups present.

- RplA, Ribosomal protein L1 (COG0081): KHQ09_RS11290 (WP_075657644.1, 232 aa)
- RplB, Ribosomal protein L2 (COG0090): KHQ09_RS11220 (WP_022710941.1, 277 aa)
- RplC, Ribosomal protein L3 (COG0087): KHQ09_RS11235 (WP_022710938.1, 242 aa)
- RplD, Ribosomal protein L4 (COG0088): KHQ09_RS11230 (WP_022710939.1, 206 aa)
- RplE, Ribosomal protein L5 (COG0094): KHQ09_RS11175 (WP_213598281.1, 185 aa)
- RplF, Ribosomal protein L6P/L9E (COG0097): KHQ09_RS11160 (WP_022710953.1, 177 aa)
- RplI, Ribosomal protein L9 (COG0359): KHQ09_RS06865 (WP_022712186.1, 189 aa)
- RplJ, Ribosomal protein L10 (COG0244): KHQ09_RS11285 (WP_022709968.1, 172 aa)
- RplK, Ribosomal protein L11 (COG0080): KHQ09_RS11295 (WP_022709970.1, 142 aa)
- RplL, Ribosomal protein L7/L12 (COG0222): KHQ09_RS11280 (WP_075657645.1, 123 aa)
- RplM, Ribosomal protein L13 (COG0102): KHQ09_RS07850 (WP_022710805.1, 154 aa)
- RplN, Ribosomal protein L14 (COG0093): KHQ09_RS11185 (WP_022710948.1, 122 aa)
- RplO, Ribosomal protein L15 (COG0200): KHQ09_RS11140 (WP_122005276.1, 157 aa)
- RplP, Ribosomal protein L16/L10AE (COG0197): KHQ09_RS11200 (WP_022710945.1, 137 aa)
- RplQ, Ribosomal protein L17 (COG0203): KHQ09_RS11110 (WP_022710964.1, 141 aa)
- RplR, Ribosomal protein L18 (COG0256): KHQ09_RS11155 (WP_075654833.1, 120 aa)
- RplS, Ribosomal protein L19 (COG0335): KHQ09_RS17110 (WP_022709749.1, 144 aa)
- RplT, Ribosomal protein L20 (COG0292): KHQ09_RS17620 (WP_022709387.1, 133 aa)
- RplU, Ribosomal protein L21 (COG0261): KHQ09_RS15820 (WP_022712234.1, 127 aa)
- RplV, Ribosomal protein L22 (COG0091): KHQ09_RS11210 (WP_022710943.1, 129 aa)
- RplW, Ribosomal protein L23 (COG0089): KHQ09_RS11225 (WP_022710940.1, 97 aa)
- RplX, Ribosomal protein L24 (COG0198): KHQ09_RS11180 (WP_022710949.1, 103 aa)
- RpmA, Ribosomal protein L27 (COG0211): KHQ09_RS15815 (WP_022712235.1, 89 aa)
- RpmB, Ribosomal protein L28 (COG0227): KHQ09_RS17175 (WP_022712289.1, 97 aa)
- RpmC, Ribosomal protein L29 (COG0255): KHQ09_RS11195 (WP_022710946.1, 66 aa)
- RpmD, Ribosomal protein L30/L7E (COG1841): KHQ09_RS11145 (WP_022710956.1, 65 aa)
- RpmE, Ribosomal protein L31 (COG0254): KHQ09_RS15200 (WP_075657301.1, 73 aa)
- RpmF, Ribosomal protein L32 (COG0333): KHQ09_RS15460 (WP_022709922.1, 60 aa)
- RpmG, Ribosomal protein L33 (COG0267): KHQ09_RS08865 (WP_022712316.1, 55 aa)
- RpmH, Ribosomal protein L34 (COG0230): KHQ09_RS14040 (WP_022712486.1, 44 aa)
- RpmI, Ribosomal protein L35 (COG0291): KHQ09_RS17615 (WP_113943738.1, 67 aa)
- RpmJ, Ribosomal protein L36 (COG0257): KHQ09_RS15340 (WP_075657282.1, 41 aa)
Not found in this genome: RplY (COG1825)
